A KEGG organism pathway
Organism: Mycolicibacter minnesotensis (Prokaryotes > Bacteria > Actinomycetota > Mycolicibacter)
The steps and any description are KEGG's general ones. This genome's genes are matched to them by orthology.

Genes:
* rnc (MMIN_03590): ribonuclease 3 [K03685; EC 3.1.26.3]
* orn (MMIN_29610): oligoribonuclease [K13288; EC 3.1.-.-]

This pathway is Ribosome biogenesis in eukaryotes - Mycolicibacter minnesotensis.
KEGG pathway mmin03008
Class: Genetic Information Processing > Translation
